# Cationic antimicrobial peptide (CAMP) resistance - Streptococcus equi subsp. zooepidemicus H70
KEGG pathway seq01503
Organism: Streptococcus equi subsp. zooepidemicus H70 (Prokaryotes > Bacteria > Bacilli > Streptococcus)
The steps and any description are KEGG's general ones. This genome's genes are matched to them by orthology.
Class: Human Diseases > Drug resistance: antimicrobial

Cationic antimicrobial peptides (CAMPs) play an important role in host defense against microbial infection and are key components of the innate immune response. These are found among all classes of life ranging from prokaryotes to humans. In addition to the natural peptides, thousands of synthetic variants have been produced. CAMPs weaken the integrity of the bacterial inner and outer membranes and subsequently kill bacterial cells. On the other hand, bacteria have developed a number of mechanisms against CAMPs. These resistance mechanisms include decreased affinity to CAMPs by substitution of anionic cell surface constituents with cationic molecules; biosynthesis and crosslinking of cell envelope components; external trapping mechanisms that bind or neutralize the CAMPs by direct secretion of proteins, or the release of CAMPs binding molecules from the host cell surface; membrane efflux pumps; and production of peptidases.

## Interactions and regulation (reference wiring, genes placed by orthology)
* Key: -> activation, -| inhibition, => induced expression, =| repressed expression, --- binding, -+- dissociation, ..> indirect effect, -/- lost interaction, ... state change.
* SZO_06970 [dltD] --- SZO_06950 [dltB]
* SZO_06960 [dltC] --- D-Alanine

## Genes
* SZO_19400: serine protease [K04771; EC 3.4.21.107]
* SZO_04850: putative cyclophilin type peptidyl-prolyl cis-trans isomerase [K03767; EC 5.2.1.8]
* SZO_06940: D-alanine--poly(phosphoribitol) ligase subunit 1 [K03367; EC 6.1.1.13]
* SZO_06950: putative activated D-alanine transport protein [K03739]
* SZO_06960: D-alanyl carrier protein [K14188; EC 6.1.1.13]
* SZO_06970: putative D-alanyl-lipoteichoic acid biosynthesis protein [K03740]
